Organism: Spirosoma linguale DSM 74. Proteins placed by automatic annotation (unreviewed entries).

Sub-pathway: L-cysteine from L-homocysteine and L-serine
Step 1 of 2: cystathionine beta-synthase (EC 4.2.1.22). Genes: Slin_5829 (D2QSL2)
  L-homocysteine + L-serine = L,L-cystathionine + H2O [RHEA:10112]

Sub-pathway: L-cysteine from L-serine
Step 2 of 2: cysteine synthase (EC 2.5.1.47). Genes: Slin_5857 (D2QSP0)
  O-acetyl-L-serine + hydrogen sulfide = L-cysteine + acetate [RHEA:14829]

Pathway: L-cysteine biosynthesis (amino-acid biosynthesis) in Spirosoma linguale DSM 74.
